One subsystem of Minicystis-rosea (paromita98/RECONSTRUCTION-OF-GENOME-SCALE-METABOLIC-MODEL), a genome-scale metabolic model of Minicystis rosea: 3 reactions and 2 genes.

- Prostaglandin H2 <-> Thromboxane A2 in the cytosol. (5Z,13E)-(15S)-9alpha,11alpha-Epidioxy-15-hydroxyprosta-5,13-thromboxane-A2-isomerase (EC 5.3.99.5), encoded by NZ_CP016211_1_15391684_15393021. KEGG R02268; MetaNetX MNXR107420.
- H+ + NADH + (5Z,13E)-11alpha-Hydroxy-9,15-dioxoprost-13-enoate -> NAD + (5Z)-(15S)-11alpha-Hydroxy-9,15-dioxoprostanoate in the cytosol. (5Z)-(15S)-11alpha-hydroxy-9,15-dioxoprostanoate:NAD+ delta13-oxidoreductase (EC 1.3.1.48), encoded by NZ_CP016211_1_1730065_1731060. KEGG R04556; MetaNetX MNXR108964.
- H+ + NADPH + (5Z,13E)-11alpha-Hydroxy-9,15-dioxoprost-13-enoate -> NADP + (5Z)-(15S)-11alpha-Hydroxy-9,15-dioxoprostanoate in the cytosol. (5Z)-(15S)-11alpha-hydroxy-9,15-dioxoprostanoate:NADP+ delta13-oxidoreductase (EC 1.3.1.48), encoded by NZ_CP016211_1_1730065_1731060. KEGG R04557; MetaNetX MNXR108965.

Subsystem: icosapentaenoate metabolites biosynthesis